# Lipid metabolism > lipid degradation

Organism: Olea europaea
Source: MapMan bin assignment (PLAZA 5.0)

Lipid metabolism > lipid degradation > triacylglycerol lipase activities (21):
Oeu034683.1, Oeu011959.1, Oeu061993.1, Oeu010407.1, Oeu010667.1, Oeu012747.1, Oeu045543.1, Oeu018583.1, Oeu003184.1, Oeu013645.3, Oeu047208.1, Oeu031959.1, Oeu050648.1, Oeu062442.2, Oeu014837.1, Oeu012956.1, Oeu062439.1, Oeu011757.3, Oeu053960.1, Oeu053412.2, Oeu062438.1

Lipid metabolism > lipid degradation > phospholipase activities (71):
- Oeu021033.1
- Oeu003284.1
- Oeu031322.1
- Oeu062006.2
- Oeu047385.1
- Oeu050774.1
- Oeu009200.1
- Oeu043225.1
- Oeu008684.1
- Oeu063246.1
- Oeu024164.1
- Oeu026744.1
- Oeu006704.1
- Oeu016215.1
- Oeu007386.1
- Oeu005866.2
- Oeu058051.1
- Oeu004872.1
- Oeu037563.1
- Oeu052764.1
- Oeu041527.1
- Oeu051906.1
- Oeu010132.1
- Oeu024427.1
- Oeu063244.3
- Oeu045144.1
- Oeu063903.1
- Oeu032189.1
- Oeu001620.1
- Oeu059708.1
- Oeu017036.1
- Oeu057300.1
- Oeu050754.1
- Oeu004942.1
- Oeu063242.1
- Oeu063331.1
- Oeu006618.1
- Oeu039568.1
- Oeu040639.1
- Oeu036946.1
- Oeu014951.1
- Oeu025074.1
- Oeu021156.1
- Oeu015207.1
- Oeu009386.1
- Oeu025905.1
- Oeu007222.1
- Oeu027480.1
- Oeu032764.1
- Oeu042105.1
- Oeu012402.1
- Oeu045138.7
- Oeu045129.1
- Oeu063243.1
- Oeu033850.2
- Oeu044014.1
- Oeu043326.3
- Oeu016212.1
- Oeu028926.1
- Oeu024425.1
- Oeu026818.1
- Oeu037977.2
- Oeu028836.1
- Oeu008459.1
- Oeu039566.1
- Oeu037703.1
- Oeu033246.1
- Oeu040195.1
- Oeu025876.2
- Oeu003298.1
- Oeu031987.1

Lipid metabolism > lipid degradation > fatty acid degradation (36):
Oeu058881.1, Oeu016255.1, Oeu006442.1, Oeu047324.1, Oeu059502.1, Oeu026857.1, Oeu043715.1, Oeu019723.1, Oeu058884.1, Oeu064840.1, Oeu011087.1, Oeu063360.1, Oeu021471.1, Oeu063488.1, Oeu056589.1, Oeu001110.1, Oeu037888.1, Oeu026478.3, Oeu041926.1, Oeu005735.1, Oeu008558.1, Oeu016706.1, Oeu031983.1, Oeu020849.1, Oeu035795.1,
Oeu007577.3, Oeu008557.1, Oeu038764.2, Oeu005546.1, Oeu044618.1, Oeu047323.1, Oeu029027.3, Oeu002246.1, Oeu018505.1, Oeu000573.1, Oeu000574.1

Lipid metabolism > lipid degradation > glycerol metabolism (11):
Oeu004210.1, Oeu042167.1, Oeu019444.1, Oeu018801.1, Oeu004214.1, Oeu017929.1, Oeu027354.1, Oeu013840.1, Oeu027355.1, Oeu035502.1, Oeu051137.1

Lipid metabolism > lipid degradation > sphingolipid degradation (17):
Oeu053937.2 Oeu009385.2 Oeu034152.1 Oeu006185.1 Oeu052368.1 Oeu001466.1 Oeu031269.1 Oeu040134.1 Oeu005278.1 Oeu049042.2 Oeu046329.1 Oeu002911.1 Oeu052370.1 Oeu049280.1 Oeu025021.1 Oeu029448.1 Oeu055766.1

Identifier: 5.7
Parent bin: Lipid metabolism
Child terms with annotated genes: Lipid metabolism > lipid degradation > triacylglycerol lipase activities (21); Lipid metabolism > lipid degradation > phospholipase activities (71); Lipid metabolism > lipid degradation > fatty acid degradation (36); Lipid metabolism > lipid degradation > glycerol metabolism (11); Lipid metabolism > lipid degradation > sphingolipid degradation (17)
